Galactose metabolism in Alteromonas naphthalenivorans

Class: Carbohydrate metabolism. Proteins placed by automatic annotation (unreviewed entries).

Member: galactokinase (EC 2.7.1.6). Genes: galK (ambt_17370, F5ZFC0)
  alpha-D-galactose + ATP = alpha-D-galactose 1-phosphate + ADP + H(+) [RHEA:13553]
Member: UDP-glucose--hexose-1-phosphate uridylyltransferase (EC 2.7.7.12). Genes: ambt_17375 (F5ZFC1)
  alpha-D-galactose 1-phosphate + UDP-alpha-D-glucose = alpha-D-glucose 1-phosphate + UDP-alpha-D-galactose [RHEA:13989]
Member: UDP-glucose 4-epimerase (EC 5.1.3.2). Genes: ambt_13885 (F5Z4N6)
  UDP-alpha-D-glucose = UDP-alpha-D-galactose [RHEA:22168]
